drosopterin and aurodrosopterin biosynthesis in Laminaria digitata
Subsystem of phaeogem Laminaria digitata MALE, a genome-scale metabolic model of Laminaria digitata. It holds 3 reactions and 18 genes.

1. GTP 7,8-8,9-dihydrolase
   GTP + H2O → H+ + formate + 7,8-dihydroneopterin 3'-triphosphate  (cytosol)
   Genes: (L_digitata_M_contig3667_5_1) or (L_digitata_M_contig3667_6_1) or (L_digitata_M_contig145954_1_1 and L_digitata_M_contig122799_1_1 and L_digitata_M_contig3667_6_1 and L_digitata_M_contig3667_5_1) or (L_digitata_M_contig145954_1_1 and L_digitata_M_contig122799_1_1 and L_digitata_M_contig3667_6_1)

2. 2-Amino-4-hydroxy-6-(erythro-1,2,3-trihydroxypropyl)
   7,8-dihydroneopterin 3'-triphosphate → (6R)-6-pyruvoyl-5,6,7,8-tetrahydropterin + triphosphate + H+  (cytosol)
   Genes: (L_digitata_M_contig37341_5_1 and L_digitata_M_contig40466_1_1) or (L_digitata_M_contig37341_5_1) or (L_digitata_M_contig40466_1_1) or (L_digitata_M_contig122539_1_1)

3. dihydropterin deaminase
   7,8-dihydropterin + H2O + H+ → 7,8-dihydrolumazine + ammonium  (cytosol)
   Genes: (L_digitata_M_contig6004_1_1) or (L_digitata_M_contig3372_3_2) or (L_digitata_M_contig9325_1_1 and L_digitata_M_contig6004_1_1) or (L_digitata_M_contig58205_1_1 and L_digitata_M_contig4839_1_1) or (L_digitata_M_contig122399_2_1) or (L_digitata_M_contig54769_1_1) or (L_digitata_M_contig103464_1_1) or (L_digitata_M_contig66345_3_1) or (L_digitata_M_contig133890_1_1) or (L_digitata_M_contig150332_1_1)